Reproductive structure development

Organism: Corchorus capsularis
Source: Plant Reactome R-CCP-9031669; GO: reproductive structure development (GO:0048608)

Inferred computationally, by protein orthology, from the curated rice pathway; names of forms and residue numbers follow that pathway's proteins.

Parent pathway: Growth and developmental processes
Contains the pathways:
- Reproductive meristem phase change
- Flower development
- Inflorescence development
- Anther and pollen development
- Seed development

Participating genes (sub-pathways included) (115): CCACVL1_00572, CCACVL1_02292, CCACVL1_02502, CCACVL1_02595, CCACVL1_02623, CCACVL1_02769, CCACVL1_03234, CCACVL1_03717, CCACVL1_04319, CCACVL1_04513, CCACVL1_04832, CCACVL1_05127, CCACVL1_05386, CCACVL1_05415, CCACVL1_05869, CCACVL1_06846, CCACVL1_06990, CCACVL1_06993, CCACVL1_07769, CCACVL1_07799, CCACVL1_08087, CCACVL1_08870, CCACVL1_08945, CCACVL1_09034, CCACVL1_09567, CCACVL1_09906, CCACVL1_10143, CCACVL1_10384, CCACVL1_10815, CCACVL1_11122, CCACVL1_11328, CCACVL1_11364, CCACVL1_11578, CCACVL1_11924, CCACVL1_12072, CCACVL1_12094, CCACVL1_12674, CCACVL1_12868, CCACVL1_13149, CCACVL1_13322, CCACVL1_13682, CCACVL1_13719, CCACVL1_13773, CCACVL1_14032, CCACVL1_14182, CCACVL1_14423, CCACVL1_14759, CCACVL1_14763, CCACVL1_14795, CCACVL1_14832, CCACVL1_15331, CCACVL1_15399, CCACVL1_15451, CCACVL1_15701, CCACVL1_15739, CCACVL1_15846, CCACVL1_15885, CCACVL1_16499, CCACVL1_16659, CCACVL1_16816, CCACVL1_16977, CCACVL1_17002, CCACVL1_17220, CCACVL1_17576, CCACVL1_17760, CCACVL1_18075, CCACVL1_18549, CCACVL1_18582, CCACVL1_18625, CCACVL1_18905, CCACVL1_19501, CCACVL1_19596, CCACVL1_19700, CCACVL1_20181, CCACVL1_20320, CCACVL1_20452, CCACVL1_20521, CCACVL1_20765, CCACVL1_21427, CCACVL1_22020, CCACVL1_22508, CCACVL1_23040, CCACVL1_23363, CCACVL1_23364, CCACVL1_23492, CCACVL1_23651, CCACVL1_23974, CCACVL1_23991, CCACVL1_24019, CCACVL1_24189, CCACVL1_24190, CCACVL1_25167, CCACVL1_25487, CCACVL1_25873, CCACVL1_26221, CCACVL1_26562, CCACVL1_26865, CCACVL1_27296, CCACVL1_27614, CCACVL1_27709, CCACVL1_27739, CCACVL1_27789, CCACVL1_28594, CCACVL1_28601, CCACVL1_28693, CCACVL1_28695, CCACVL1_28802, CCACVL1_29101, CCACVL1_29126, CCACVL1_29551, CCACVL1_30144, CCACVL1_30318, CCACVL1_30898, CCACVL1_30904, CCACVL1_31061